MapMan bin: Protein biosynthesis > ribosome biogenesis > large ribosomal subunit (LSU) > LSU proteome > component RPL31
Species: Chara braunii
Database: MapMan bin assignment (PLAZA 5.0)
Identifier: 17.1.2.1.32
Parent bin: Protein biosynthesis > ribosome biogenesis > large ribosomal subunit (LSU) > LSU proteome

Genes assigned to this bin (2):
- CBR_g3699
- CBR_g20184
